# RNA biosynthesis > RNA polymerase II-dependent transcription > transcription co-activation > MEDIATOR complex > regulatory kinase module

Organism: Glycine max
Source: MapMan bin assignment (MapMan store resource 533)

RNA biosynthesis > RNA polymerase II-dependent transcription > transcription co-activation > MEDIATOR complex > regulatory kinase module > component MED12 (4):
LOC100781696, LOC100806985, LOC100811040, LOC100782672

RNA biosynthesis > RNA polymerase II-dependent transcription > transcription co-activation > MEDIATOR complex > regulatory kinase module > component MED13 (2):
LOC100781873, LOC100782017

RNA biosynthesis > RNA polymerase II-dependent transcription > transcription co-activation > MEDIATOR complex > regulatory kinase module > component CDK8 (3):
- LOC100794990 (cyclin-dependent kinase E-1)
- LOC100813433 (cyclin-dependent kinase E-1)
- LOC100807993 (cyclin-dependent kinase E-1)

RNA biosynthesis > RNA polymerase II-dependent transcription > transcription co-activation > MEDIATOR complex > regulatory kinase module > component CycC (2):
- LOC100784345 (cyclin-C1-2)
- LOC100816019 (cyclin-C1-2)

Identifier: 15.3.4.4.4
Parent bin: RNA biosynthesis > RNA polymerase II-dependent transcription > transcription co-activation > MEDIATOR complex
Child terms with annotated genes: RNA biosynthesis > RNA polymerase II-dependent transcription > transcription co-activation > MEDIATOR complex > regulatory kinase module > component MED12 (4); RNA biosynthesis > RNA polymerase II-dependent transcription > transcription co-activation > MEDIATOR complex > regulatory kinase module > component MED13 (2); RNA biosynthesis > RNA polymerase II-dependent transcription > transcription co-activation > MEDIATOR complex > regulatory kinase module > component CDK8 (3); RNA biosynthesis > RNA polymerase II-dependent transcription > transcription co-activation > MEDIATOR complex > regulatory kinase module > component CycC (2)
